Heme synthesis in Bacillus andreraoultii KW 12
Subsystem of AGORA2 Bacillus andreraoultii KW 12, a genome-scale metabolic model of Bacillus andreraoultii KW 12, version 2.01. It holds 10 reactions and 10 genes.

- L-Glutamate 1-semialdehyde <-> 5-Amino-4-oxopentanoate in the cytosol. glutamate-1-semialdehyde aminotransferase (EC 5.4.3.8), encoded by BN1078_RS11125.
- 2 5-Amino-4-oxopentanoate -> 2 H2O + H+ + Porphobilinogen in the cytosol. Porphobilinogen Synthase (EC 4.2.1.24), encoded by BN1078_RS11120.
- H2O + 4 Porphobilinogen -> Hydroxymethylbilane + 4 Ammonium in the cytosol. Hydroxymethylbilane Synthase (EC 2.5.1.61, 4.3.1.8), encoded by BN1078_RS11110.
- Hydroxymethylbilane -> H2O + Uroporphyrinogen III in the cytosol. Uroporphyrinogen-Iii Synthase (EC 4.2.1.75), encoded by BN1078_RS11115.
- 4 H+ + Uroporphyrinogen III -> 4 CO2 + Coproporphyrinogen III in the cytosol. Uroporphyrinogen Decarboxylase (Uroporphyrinogen Iii) (EC 4.1.1.37), encoded by BN1078_RS18075.
- Coproporphyrinogen III + 2 H+ + O2 -> 2 CO2 + 2 H2O + Protoporphyrinogen IX in the cytosol. Coproporphyrinogen Oxidase (O2 Required) (EC 1.3.3.3), encoded by BN1078_RS11670.
- 3 O2 + 2 Protoporphyrinogen IX -> 6 H2O + 2 Protoporphyrin in the cytosol. protoporphyrin hydrolase (EC 1.3.3.4), encoded by BN1078_RS02440.
- Fe2+ + Protoporphyrin -> 2 H+ + Protoheme in the cytosol. Ferrochelatase, Cytosol, encoded by BN1078_RS18070.
- Farnesyl diphosphate + H2O + Protoheme -> Heme O + Diphosphate in the cytosol. Heme O synthase (EC 2.5.1.-), encoded by BN1078_RS00690 or BN1078_RS16765.
- UroporphyrinogenI + 4 H+ -> 4 CO2 + Coproporphyrinogen I in the cytosol. uroporphyrinogen decarboxylase (uroporphyrinogen I) (EC 4.1.1.37), encoded by BN1078_RS18075.

Genes: BN1078_RS11670, BN1078_RS18070, BN1078_RS11125, BN1078_RS00690, BN1078_RS16765, BN1078_RS11110, BN1078_RS11120, BN1078_RS02440, BN1078_RS11115, BN1078_RS18075